Pinene, camphor and geraniol degradation - Aliiglaciecola sp. LCG003
KEGG pathway alii00907
Organism: Aliiglaciecola sp. LCG003 (Prokaryotes > Bacteria > other Gammaproteobacteria > Aliiglaciecola)
Genes are placed on KEGG's reference pathway by orthology. The organism may not use every step.
Class: Metabolism > Metabolism of terpenoids and polyketides

Reactions:
- Geranoyl-CoA => 3-(4-Methylpent-3-en-1-yl)pent-2-enedioyl-CoA. ATP + Geranoyl-CoA + HCO3- <=> ADP + Orthophosphate + 3-(4-Methylpent-3-en-1-yl)pent-2-enedioyl-CoA (R03494, EC 6.4.1.5). Catalysed by geranyl-CoA carboxylase alpha subunit: QR722_12045; geranyl-CoA carboxylase beta subunit: QR722_12055.
- 3-(4-Methylpent-3-en-1-yl)pent-2-enedioyl-CoA => 3-Hydroxy-3-(4-methylpent-3-en-1-yl)glutaryl-CoA. 3-Hydroxy-3-(4-methylpent-3-en-1-yl)glutaryl-CoA <=> 3-(4-Methylpent-3-en-1-yl)pent-2-enedioyl-CoA + H2O (R03493, EC 4.2.1.57). Catalysed by isohexenylglutaconyl-CoA hydratase: QR722_12050.
- 3-Hydroxy-3-(4-methylpent-3-en-1-yl)glutaryl-CoA => 7-Methyl-3-oxo-6-octenoyl-CoA. 3-Hydroxy-3-(4-methylpent-3-en-1-yl)glutaryl-CoA <=> 7-Methyl-3-oxo-6-octenoyl-CoA + Acetate (R08090, EC 4.1.3.4). Catalysed by hydroxymethylglutaryl-CoA lyase: QR722_11110.
- 7-Methyl-3-oxo-6-octenoyl-CoA => 5-Methylhex-4-enoyl-CoA. 7-Methyl-3-oxo-6-octenoyl-CoA + CoA <=> 5-Methylhex-4-enoyl-CoA + Acetyl-CoA (R08091, EC 2.3.1.16). Catalysed by acetyl-CoA acyltransferase: fadI (QR722_06205), fadA (QR722_17300).
- (2E)-5-Methylhexa-2,4-dienoyl-CoA => 3-Hydroxy-5-methylhex-4-enoyl-CoA. (2E)-5-Methylhexa-2,4-dienoyl-CoA + H2O <=> 3-Hydroxy-5-methylhex-4-enoyl-CoA (R08093, EC 4.2.1.17). Catalysed by 3-hydroxyacyl-CoA dehydrogenase / enoyl-CoA hydratase / 3-hydroxybutyryl-CoA epimerase: fadJ (QR722_06210), QR722_06345; 3-hydroxyacyl-CoA dehydrogenase / enoyl-CoA hydratase / 3-hydroxybutyryl-CoA epimerase / enoyl-CoA isomerase: fadB (QR722_17295).
- 3-Hydroxy-5-methylhex-4-enoyl-CoA => 5-Methyl-3-oxo-4-hexenoyl-CoA. 3-Hydroxy-5-methylhex-4-enoyl-CoA + NAD+ <=> 5-Methyl-3-oxo-4-hexenoyl-CoA + NADH + H+ (R08094, EC 1.1.1.35). Catalysed by 3-hydroxyacyl-CoA dehydrogenase / enoyl-CoA hydratase / 3-hydroxybutyryl-CoA epimerase: fadJ, QR722_06345; 3-hydroxyacyl-CoA dehydrogenase / enoyl-CoA hydratase / 3-hydroxybutyryl-CoA epimerase / enoyl-CoA isomerase: fadB.
- 5-Methyl-3-oxo-4-hexenoyl-CoA => 3-Methylcrotonyl-CoA. 5-Methyl-3-oxo-4-hexenoyl-CoA + CoA <=> 3-Methylcrotonyl-CoA + Acetyl-CoA (R08095, EC 2.3.1.16). Catalysed by acetyl-CoA acyltransferase: fadI, fadA.
- cis-2-Methyl-5-isopropylhexa-2,5-dienoyl-CoA => 3-Hydroxy-2,6-dimethyl-5-methylene-heptanoyl-CoA. cis-2-Methyl-5-isopropylhexa-2,5-dienoyl-CoA + H2O <=> 3-Hydroxy-2,6-dimethyl-5-methylene-heptanoyl-CoA (R06411, EC 4.2.1.17). Catalysed by 3-hydroxyacyl-CoA dehydrogenase / enoyl-CoA hydratase / 3-hydroxybutyryl-CoA epimerase: fadJ, QR722_06345; 3-hydroxyacyl-CoA dehydrogenase / enoyl-CoA hydratase / 3-hydroxybutyryl-CoA epimerase / enoyl-CoA isomerase: fadB.
- trans-2-Methyl-5-isopropylhexa-2,5-dienoyl-CoA => 3-Hydroxy-2,6-dimethyl-5-methylene-heptanoyl-CoA. trans-2-Methyl-5-isopropylhexa-2,5-dienoyl-CoA + H2O <=> 3-Hydroxy-2,6-dimethyl-5-methylene-heptanoyl-CoA (R06412, EC 4.2.1.17). Catalysed by 3-hydroxyacyl-CoA dehydrogenase / enoyl-CoA hydratase / 3-hydroxybutyryl-CoA epimerase: fadJ, QR722_06345; 3-hydroxyacyl-CoA dehydrogenase / enoyl-CoA hydratase / 3-hydroxybutyryl-CoA epimerase / enoyl-CoA isomerase: fadB.
- Links (R)-(+)-Citronellal and Citronellate. (R)-(+)-Citronellal + NAD+ + H2O <=> Citronellate + NADH + H+ (R08087, EC 1.2.1.-). Catalysed by citronellol/citronellal dehydrogenase: QR722_12035.
- Citronellyl-CoA => Geranoyl-CoA. Citronellyl-CoA + Acceptor <=> Geranoyl-CoA + Reduced acceptor (R08089, EC 1.3.99.-). Catalysed by citronellyl-CoA dehydrogenase: QR722_12065.
- Links (S)-(-)-Citronellal and Citronellate. (S)-(-)-Citronellal + NAD+ + H2O <=> Citronellate + NADH + H+ (R08096, EC 1.2.1.-). Catalysed by citronellol/citronellal dehydrogenase: QR722_12035.
- Links beta-Citronellol and (R)-(+)-Citronellal. beta-Citronellol + NAD+ <=> (R)-(+)-Citronellal + NADH + H+ (R10125, EC 1.1.1.-). Catalysed by citronellol/citronellal dehydrogenase: QR722_12035.
- Links (-)-Citronellol and (S)-(-)-Citronellal. (-)-Citronellol + NAD+ <=> (S)-(-)-Citronellal + NADH + H+ (R10126, EC 1.1.1.-). Catalysed by citronellol/citronellal dehydrogenase: QR722_12035.
